Amino sugar and nucleotide sugar metabolism - Rhodothermus marinus DSM 4252
KEGG pathway rmr00520
Organism: Rhodothermus marinus DSM 4252 (Prokaryotes > Bacteria > Rhodothermota > Rhodothermus)
Genes are placed on KEGG's reference pathway by orthology. The organism may not use every step.
Class: Metabolism > Glycan biosynthesis and metabolism

GDP-Man biosynthesis, Fru-6P => GDP-Man (module M01000, complete in this genome):
(1) D-Fructose 6-phosphate <=> D-Mannose 6-phosphate. D-Mannose 6-phosphate <=> D-Fructose 6-phosphate (R00772, EC 5.3.1.8). Catalysed by glucose/mannose-6-phosphate isomerase: Rmar_1238.
(2) D-Mannose 6-phosphate <=> D-Mannose 1-phosphate (R01818, EC 5.4.2.8). Catalysed by phosphomannomutase: Rmar_1785.
(3) D-Mannose 1-phosphate <=> GDP-mannose. GTP + D-Mannose 1-phosphate <=> Diphosphate + GDP-mannose (R00885, EC 2.7.7.13). Catalysed by mannose-1-phosphate guanylyltransferase: Rmar_0883.

UDP-Gal biosynthesis, Gal => UDP-Gal (module M00554, complete in this genome):
(1) alpha-D-Galactose => alpha-D-Galactose 1-phosphate. ATP + alpha-D-Galactose <=> ADP + alpha-D-Galactose 1-phosphate (R01092, EC 2.7.1.6). Catalysed by galactokinase: Rmar_0490, Rmar_2550.
(2) alpha-D-Galactose 1-phosphate <=> UDP-alpha-D-galactose. UDP-glucose + alpha-D-Galactose 1-phosphate <=> D-Glucose 1-phosphate + UDP-alpha-D-galactose (R00955, EC 2.7.7.12). Catalysed by UDPglucose--hexose-1-phosphate uridylyltransferase: Rmar_0492.

UDP-MurNAc biosynthesis, Fru-6P => UDP-MurNAc (module M00995, partly present):
(1) D-Fructose 6-phosphate => D-Glucosamine 6-phosphate. L-Glutamine + D-Fructose 6-phosphate <=> L-Glutamate + D-Glucosamine 6-phosphate (R00768, EC 2.6.1.16). Catalysed by glutamine---fructose-6-phosphate transaminase (isomerizing): Rmar_0598.
(2) D-Glucosamine 6-phosphate <=> alpha-D-Glucosamine 1-phosphate. Reaction R02060. No gene is listed for this step.
(3) alpha-D-Glucosamine 1-phosphate => N-Acetyl-alpha-D-glucosamine 1-phosphate. Reaction R05332. No gene is listed for this step.
(4) N-Acetyl-alpha-D-glucosamine 1-phosphate => UDP-N-acetyl-alpha-D-glucosamine. Reaction R00416. No gene is listed for this step.
(5) UDP-N-acetyl-alpha-D-glucosamine => UDP-N-acetyl-3-(1-carboxyvinyl)-D-glucosamine. Phosphoenolpyruvate + UDP-N-acetyl-alpha-D-glucosamine <=> UDP-N-acetyl-3-(1-carboxyvinyl)-D-glucosamine + Orthophosphate (R00660, EC 2.5.1.7). Catalysed by UDP-N-acetylglucosamine 1-carboxyvinyltransferase: Rmar_1214.
(6) UDP-N-acetyl-3-(1-carboxyvinyl)-D-glucosamine => UDP-N-acetylmuramate. UDP-N-acetylmuramate + NAD+ <=> UDP-N-acetyl-3-(1-carboxyvinyl)-D-glucosamine + NADH + H+ (R03191, EC 1.3.1.98). Catalysed by UDP-N-acetylmuramate dehydrogenase: Rmar_2509. Alternatively: UDP-N-acetylmuramate + NADP+ <=> UDP-N-acetyl-3-(1-carboxyvinyl)-D-glucosamine + NADPH + H+ (R03192, EC 1.3.1.98). Catalysed by UDP-N-acetylmuramate dehydrogenase: Rmar_2509.

Further reactions:
- 1,6-Anhydro-N-acetyl-beta-muramate => N-Acetylmuramic acid 6-phosphate. ATP + 1,6-Anhydro-N-acetyl-beta-muramate + H2O <=> ADP + N-Acetylmuramic acid 6-phosphate (R12755, EC 2.7.1.170). Catalysed by anhydro-N-acetylmuramic acid kinase: Rmar_2058.
- alpha-D-Glucose => alpha-D-Glucose 6-phosphate. ATP + alpha-D-Glucose <=> ADP + alpha-D-Glucose 6-phosphate (R01786, EC 2.7.1.2). Catalysed by glucokinase: Rmar_1690.
- UDP-glucose => UDP-glucuronate. UDP-glucose + H2O + 2 NAD+ <=> UDP-glucuronate + 2 NADH + 2 H+ (R00286, EC 1.1.1.22). Catalysed by UDPglucose 6-dehydrogenase: Rmar_1859.
- UDP-glucose <=> UDP-alpha-D-galactose (R00291, EC 5.1.3.2). Catalysed by UDP-glucose 4-epimerase: Rmar_1316, Rmar_1133.
- D-Glucosamine 6-phosphate => D-Fructose 6-phosphate. D-Glucosamine 6-phosphate + H2O <=> D-Fructose 6-phosphate + Ammonia (R00765, EC 3.5.99.6). Catalysed by glucosamine-6-phosphate deaminase: Rmar_2791, Rmar_2077, Rmar_1219.
- Chitin => N-Acetyl-D-glucosamine. Chitin + H2O <=> N-Acetyl-D-glucosamine + Chitin (R01206, EC 3.2.1.14). Catalysed by chitinase: Rmar_1345.
- Chitin => Chitobiose. Chitin + H2O <=> Chitobiose + Chitin (R02334, EC 3.2.1.14). Catalysed by chitinase: Rmar_1345.
- Chitobiose => N-Acetyl-D-glucosamine. Chitobiose + H2O <=> 2 N-Acetyl-D-glucosamine (R00022, EC 3.2.1.52). Catalysed by beta-N-acetylhexosaminidase: Rmar_0925; hexosaminidase: Rmar_2797.
- N-Acetylmuramic acid 6-phosphate <=> N-Acetyl-D-glucosamine 6-phosphate. (R)-Lactate + N-Acetyl-D-glucosamine 6-phosphate <=> N-Acetylmuramic acid 6-phosphate + H2O (R08555, EC 4.2.1.126). Catalysed by N-acetylmuramic acid 6-phosphate etherase: Rmar_2753.
- alpha-D-Glucose 6-phosphate <=> beta-D-Fructose 6-phosphate (R02740, EC 5.3.1.9). Catalysed by glucose-6-phosphate isomerase: Rmar_0033; glucose/mannose-6-phosphate isomerase: Rmar_1238.
- alpha-D-Glucose 6-phosphate <=> D-Fructose 6-phosphate (R13199, EC 5.3.1.9). Catalysed by glucose-6-phosphate isomerase: Rmar_0033; glucose/mannose-6-phosphate isomerase: Rmar_1238.
- D-Glucose 1-phosphate <=> ADP-glucose. ATP + D-Glucose 1-phosphate <=> Diphosphate + ADP-glucose (R00948, EC 2.7.7.27). Catalysed by glucose-1-phosphate adenylyltransferase: Rmar_1981.
- 1,4-beta-D-Xylan => D-Xylose. D-Xylose + 1,4-beta-D-Xylan <=> 1,4-beta-D-Xylan + H2O (R01433, EC 3.2.1.37). Catalysed by xylan 1,4-beta-xylosidase: Rmar_1068.
- Arabinan => L-Arabinose. Arabinan + H2O <=> Arabinan + L-Arabinose (R01762, EC 3.2.1.55). Catalysed by alpha-L-arabinofuranosidase: Rmar_0475.
- D-Fructose => D-Fructose 6-phosphate. ATP + D-Fructose <=> ADP + D-Fructose 6-phosphate (R00760, EC 2.7.1.4). Catalysed by fructokinase: Rmar_0111.

Other genes on the map:
- Rmar_1675: nucleotide sugar dehydrogenase [K13015; EC 1.1.1.136]
- Rmar_1674: oxidoreductase domain protein [K13016; EC 1.1.1.335]
- Rmar_0724: DegT/DnrJ/EryC1/StrS aminotransferase [K13017; EC 2.6.1.98]
- Rmar_1673: transferase hexapeptide repeat containing protein [K13018; EC 2.3.1.201]
- Rmar_0573: UDP-N-acetylglucosamine 2-epimerase [K13019; EC 5.1.3.23]
- Rmar_1136: NAD-dependent epimerase/dehydratase [K12454; EC 5.1.3.10]

Modules complete in this genome:
- UDP-Gal biosynthesis, Gal => UDP-Gal (M00554)
- GDP-Man biosynthesis, Fru-6P => GDP-Man (M01000)
